# Chromatin organisation > DNA methylation > cytosine methylation reader activities

Organism: Lactuca sativa
Source: MapMan bin assignment (PLAZA 5.0)

Chromatin organisation > DNA methylation > cytosine methylation reader activities > methylation reader (MBD1-4/12) (3):
Lsat_1_v5_gn_5_82421, Lsat_1_v5_gn_7_57621, Lsat_1_v5_gn_8_55481

Chromatin organisation > DNA methylation > cytosine methylation reader activities > methylation reader (MBD5-6) (1):
Lsat_1_v5_gn_3_111560

Chromatin organisation > DNA methylation > cytosine methylation reader activities > methylation reader (MBD10-11) (3):
- Lsat_1_v5_gn_5_95060
- Lsat_1_v5_gn_7_43581
- Lsat_1_v5_gn_8_59200

Identifier: 12.5.4
Parent bin: Chromatin organisation > DNA methylation
Child terms with annotated genes: Chromatin organisation > DNA methylation > cytosine methylation reader activities > methylation reader (MBD1-4/12) (3); Chromatin organisation > DNA methylation > cytosine methylation reader activities > methylation reader (MBD5-6) (1); Chromatin organisation > DNA methylation > cytosine methylation reader activities > methylation reader (MBD10-11) (3)
